Organism: Mycobacterium celatum. Proteins placed by automatic annotation (unreviewed entries).

Member: phosphatidylglycerol--prolipoprotein diacylglyceryl transferase (EC 2.5.1.145). Genes: lgt (AWB95_02505, A0A1X1RWD9)
  L-cysteinyl-[prolipoprotein] + a 1,2-diacyl-sn-glycero-3-phospho-(1'-sn-glycerol) = an S-1,2-diacyl-sn-glyceryl-L-cysteinyl-[prolipoprotein] + sn-glycerol 1-phosphate + H(+) [RHEA:56712]

Pathway: lipoprotein biosynthesis (diacylglyceryl transfer) (protein modification) in Mycobacterium celatum.
